A KEGG organism pathway
Organism: Bacillus freudenreichii (Prokaryotes > Bacteria > Bacilli > Bacillus)
Projected from a reference pathway through KEGG orthologs, so not all of it need apply to this organism.

Reactions
  Formaldehyde => Formate. Formaldehyde + NAD+ + H2O <=> Formate + NADH + H+ (R00604, EC 1.2.1.46). Catalysed by glutathione-independent formaldehyde dehydrogenase: yycR (NCTC4823_00188).
  Chloroacetaldehyde => Chloroacetic acid. Chloroacetaldehyde + NAD+ + H2O <=> Chloroacetic acid + NADH + H+ (R05286, EC 1.2.1.3). Catalysed by aldehyde dehydrogenase (NAD+): calB (NCTC4823_00548), dhaS_2 (NCTC4823_02305), dhaS_3 (NCTC4823_03934).
  Chloroacetic acid => Glycolate. Chloroacetic acid + H2O <=> Glycolate + Hydrochloric acid (R05287, EC 3.8.1.2). Catalysed by 2-haloacid dehalogenase: yfnB_2 (NCTC4823_03144).
  trans-3-Chloro-2-propene-1-ol => trans-3-Chloroallyl aldehyde. trans-3-Chloro-2-propene-1-ol + NAD+ <=> trans-3-Chloroallyl aldehyde + NADH + H+ (R05233, EC 1.1.1.1). Catalysed by S-(hydroxymethyl)glutathione dehydrogenase / alcohol dehydrogenase: adhB_2 (NCTC4823_03045).
  trans-3-Chloroallyl aldehyde => trans-3-Chloroacrylic acid. trans-3-Chloroallyl aldehyde + H2O <=> trans-3-Chloroacrylic acid + 2 H+ (R05237, EC 1.2.1.3). Catalysed by aldehyde dehydrogenase (NAD+): calB, dhaS_2, dhaS_3.
  cis-3-Chloro-2-propene-1-ol => cis-3-Chloroallyl aldehyde. cis-3-Chloro-2-propene-1-ol + NAD+ <=> cis-3-Chloroallyl aldehyde + NADH + H+ (R05234, EC 1.1.1.1). Catalysed by S-(hydroxymethyl)glutathione dehydrogenase / alcohol dehydrogenase: adhB_2.
  cis-3-Chloroallyl aldehyde => cis-3-Chloroacrylic acid. cis-3-Chloroallyl aldehyde + H2O <=> cis-3-Chloroacrylic acid + 2 H+ (R05238, EC 1.2.1.3). Catalysed by aldehyde dehydrogenase (NAD+): calB, dhaS_2, dhaS_3.

This pathway is Chloroalkane and chloroalkene degradation - Bacillus freudenreichii.
KEGG pathway bfd00625
Class: Metabolism > Xenobiotics biodegradation and metabolism
